A KEGG organism pathway
Organism: Thermosphaera aggregans (Prokaryotes > Archaea > Thermoproteota > Thermosphaera)
The steps and any description are KEGG's general ones. This genome's genes are matched to them by orthology.

[Genes]
Tagg_0870: protein translocase subunit secY/sec61 alpha [K03076]
Tagg_0033: signal recognition particle subunit FFH/SRP54 (srp54) [K03106; EC 3.6.5.4]
Tagg_0936: signal recognition particle-docking protein FtsY [K03110]
Tagg_0937: hypothetical protein [K07342]
Tagg_0147: signal recognition particle, subunit SRP19 (srp19) [K03105]
Tagg_0791: arsenite efflux ATP-binding protein ArsA (TC 3.A.4.1.1) [K01551; EC 7.3.2.7, 7.3.-.-]
Tagg_0171: putative phage repressor [K13280; EC 3.4.21.89]
Tagg_0754: peptidase S26B, signal peptidase [K13280; EC 3.4.21.89]
Tagg_0904: peptidase S26B, signal peptidase [K13280; EC 3.4.21.89]

This pathway is Protein export - Thermosphaera aggregans.
KEGG pathway tag03060
Class: Genetic Information Processing > Folding, sorting and degradation
